Pathway: Mismatch repair - Pseudomonas sichuanensis
KEGG pathway psih03430
Organism: Pseudomonas sichuanensis (Prokaryotes > Bacteria > other Gammaproteobacteria > Pseudomonas)
Projected from a reference pathway through KEGG orthologs, so not all of it need apply to this organism.
Class: Genetic Information Processing > Replication and repair

## Genes
  mutS (LOY51_20760): DNA mismatch repair protein MutS [K03555]
  mutL (LOY51_24280): DNA mismatch repair endonuclease MutL [K03572]
  uvrD (LOY51_26670): DNA helicase II [K03657; EC 5.6.2.4]
  sbcB (LOY51_22180): exodeoxyribonuclease I [K01141; EC 3.1.11.1]
  xseA (LOY51_21305): exodeoxyribonuclease VII large subunit [K03601; EC 3.1.11.6]
  LOY51_03155: exodeoxyribonuclease VII small subunit [K03602; EC 3.1.11.6]
  recJ (LOY51_21075): single-stranded-DNA-specific exonuclease RecJ [K07462; EC 3.1.-.-]
  LOY51_02725: single-stranded DNA-binding protein [K03111]
  LOY51_15005: single-stranded DNA-binding protein [K03111]
  dnaE (LOY51_20850): DNA polymerase III subunit alpha [K02337; EC 2.7.7.7]
  dnaN (LOY51_00010): DNA polymerase III subunit beta [K02338; EC 2.7.7.7]
  dnaX (LOY51_19055): DNA polymerase III subunit gamma/tau [K02343; EC 2.7.7.7]
  holA (LOY51_03385): DNA polymerase III subunit delta [K02340; EC 2.7.7.7]
  LOY51_08040: DNA polymerase III subunit delta' [K02341; EC 2.7.7.7]
  LOY51_02000: 3'-5' exonuclease [K02342; EC 2.7.7.7]
  dnaQ (LOY51_18510): DNA polymerase III subunit epsilon [K02342; EC 2.7.7.7]
  LOY51_21520: DNA polymerase III subunit chi [K02339; EC 2.7.7.7]
  ligA (LOY51_19090): NAD-dependent DNA ligase LigA [K01972; EC 6.5.1.2]
  ligB (LOY51_24640): NAD-dependent DNA ligase LigB [K01972; EC 6.5.1.2]
